Fatty acid beta-oxidation in Botrytis galanthina

Class: Lipid metabolism. Proteins placed by automatic annotation (unreviewed entries).

Member: enoyl-CoA hydratase 2 (EC 4.2.1.119); (3R)-hydroxyacyl-CoA dehydrogenase (EC 1.1.1.n12). Genes: BGAL_0553g00010 (A0A4S8QMY2)
  a (3R)-3-hydroxyacyl-CoA = a (2E)-enoyl-CoA + H2O [RHEA:26526]
  a (3R)-3-hydroxyacyl-CoA + NAD(+) = a 3-oxoacyl-CoA + NADH + H(+) [RHEA:32711]
Other members. Genes: BGAL_0010g00220 (A0A4S8RAZ6)
